Methylglyoxal degradation in Allobosea vaviloviae

Class: Secondary metabolite metabolism. Proteins placed by automatic annotation (unreviewed entries).

Sub-pathway: (R)-lactate from methylglyoxal
Step 2 of 2: hydroxyacylglutathione hydrolase (EC 3.1.2.6). Genes: gloB (AE618_10525, A0A0N1N242), gloB (BHK69_01640, A0A1D7TW80)
  an S-(2-hydroxyacyl)glutathione + H2O = a 2-hydroxy carboxylate + glutathione + H(+) [RHEA:21864]
